L-alanine degradation via transaminase pathway in Menura novaehollandiae

Class: Amino-acid degradation. Proteins placed by automatic annotation (unreviewed entries).

Sub-pathway: pyruvate from L-alanine
Step 1 of 1: alanine transaminase (EC 2.6.1.2). Genes: Gpt2 (MENNOV_R03329, A0A7K8Q4V5)
  L-alanine + 2-oxoglutarate = pyruvate + L-glutamate [RHEA:19453]
